EMBL GEMs Ectothiorhodospira mobilis DSM 4180: Cell Envelope Biosynthesis
Organism: Ectothiorhodospira mobilis DSM 4180
107 reactions and 32 genes.
The model file names no subsystems; reactions are grouped by the subsystem or pathway that their identifiers have in BiGG, VMH, KEGG or MetaCyc, so a group may be only a fragment of its pathway.

- Acetoacetyl-ACP + H+ + NADPH <-> (3R)-3-Hydroxyacyl-[acyl-carrier protein] + NADP+ in the cytosol. 3-oxoacyl-[acyl-carrier-protein] reductase (n-C4:0) (EC 1.1.1.100), encoded by WP_090483248.1 or WP_090483654.1 or WP_090484647.1 or WP_090485029.1.
- (3R)-3-Hydroxyacyl-[acyl-carrier protein] -> But-2-enoyl-[acyl-carrier protein] + H2O in the cytosol. 3-hydroxyacyl-[acyl-carrier-protein] dehydratase (n-C4:0) (EC 4.2.1.58), encoded by WP_090483721.1 or WP_090485588.1.
- But-2-enoyl-[acyl-carrier protein] + H+ + NADH -> Butyryl-ACP (n-C4:0ACP) + NAD+ in the cytosol. Enoyl-[acyl-carrier-protein] reductase (NADH) (n-C4:0) (EC 2.3.1.-), encoded by WP_090483636.1 or WP_090483774.1.
- Butyryl-ACP (n-C4:0ACP) + H+ + Malonyl-[acyl-carrier protein] -> 3-Oxohexanoyl-[acyl-carrier protein] + Acyl carrier protein + CO2 in the cytosol. 3-oxoacyl-[acyl-carrier-protein] synthase (n-C6:0) (EC 2.3.1.86), encoded by WP_090483652.1.
- 3-Oxohexanoyl-[acyl-carrier protein] + H+ + NADPH <-> (R)-3-Hydroxyhexanoyl-[acyl-carrier protein] + NADP+ in the cytosol. 3-oxoacyl-[acyl-carrier-protein] reductase (n-C6:0) (EC 2.3.1.86), encoded by WP_090483248.1 or WP_090483654.1 or WP_090484647.1 or WP_090485029.1.
- (R)-3-Hydroxyhexanoyl-[acyl-carrier protein] -> H2O + Trans-Hex-2-enoyl-[acyl-carrier protein] in the cytosol. 3-hydroxyacyl-[acyl-carrier-protein] dehydratase (n-C6:0) (EC 4.2.1.59), encoded by WP_090483721.1 or WP_090485588.1.
- H+ + NADH + Trans-Hex-2-enoyl-[acyl-carrier protein] -> Hexanoyl-ACP (n-C6:0ACP) + NAD+ in the cytosol. Enoyl-[acyl-carrier-protein] reductase (NADH) (n-C6:0) (EC 2.3.1.-), encoded by WP_090483636.1 or WP_090483774.1.
- H+ + Hexanoyl-ACP (n-C6:0ACP) + Malonyl-[acyl-carrier protein] -> 3-Oxooctanoyl-[acyl-carrier protein] + Acyl carrier protein + CO2 in the cytosol. 3-oxoacyl-[acyl-carrier-protein] synthase (n-C8:0) (EC 2.3.1.86), encoded by WP_090483652.1.
- 3-Oxooctanoyl-[acyl-carrier protein] + H+ + NADPH <-> (R)-3-Hydroxyoctanoyl-[acyl-carrier protein] + NADP+ in the cytosol. 3-oxoacyl-[acyl-carrier-protein] reductase (n-C8:0) (EC 2.3.1.86), encoded by WP_090483248.1 or WP_090483654.1 or WP_090484647.1 or WP_090485029.1.
- (R)-3-Hydroxyoctanoyl-[acyl-carrier protein] -> H2O + Trans-Oct-2-enoyl-[acyl-carrier protein] in the cytosol. 3-hydroxyacyl-[acyl-carrier-protein] dehydratase (n-C8:0) (EC 4.2.1.59), encoded by WP_090483721.1 or WP_090485588.1.
- H+ + NADH + Trans-Oct-2-enoyl-[acyl-carrier protein] -> NAD+ + Octanoyl-ACP (n-C8:0ACP) in the cytosol. Enoyl-[acyl-carrier-protein] reductase (NADH) (n-C8:0) (EC 2.3.1.-), encoded by WP_090483636.1 or WP_090483774.1.
- H+ + Malonyl-[acyl-carrier protein] + Octanoyl-ACP (n-C8:0ACP) -> 3-Oxodecanoyl-[acyl-carrier protein] + Acyl carrier protein + CO2 in the cytosol. 3-oxoacyl-[acyl-carrier-protein] synthase (n-C10:0) (EC 2.3.1.86), encoded by WP_090483652.1.
- 3-Oxodecanoyl-[acyl-carrier protein] + H+ + NADPH <-> (R)-3-Hydroxydecanoyl-[acyl-carrier protein] + NADP+ in the cytosol. 3-oxoacyl-[acyl-carrier-protein] reductase (n-C10:0) (EC 2.3.1.86), encoded by WP_090483248.1 or WP_090483654.1 or WP_090484647.1 or WP_090485029.1.
- (R)-3-Hydroxydecanoyl-[acyl-carrier protein] -> H2O + Trans-Dec-2-enoyl-[acyl-carrier protein] in the cytosol. 3-hydroxyacyl-[acyl-carrier-protein] dehydratase (n-C10:0) (EC 4.2.1.59), encoded by WP_090483721.1 or WP_090485588.1.
- H+ + NADH + Trans-Dec-2-enoyl-[acyl-carrier protein] -> Decanoyl-ACP (n-C10:0ACP) + NAD+ in the cytosol. Enoyl-[acyl-carrier-protein] reductase (NADH) (n-C10:0) (EC 2.3.1.-), encoded by WP_090483636.1 or WP_090483774.1.
- Decanoyl-ACP (n-C10:0ACP) + H+ + Malonyl-[acyl-carrier protein] -> 3-Oxododecanoyl-[acyl-carrier protein] + Acyl carrier protein + CO2 in the cytosol. 3-oxoacyl-[acyl-carrier-protein] synthase (n-C12:0) (EC 2.3.1.86), encoded by WP_090483652.1.
- 3-Oxododecanoyl-[acyl-carrier protein] + H+ + NADPH <-> (R)-3-Hydroxydodecanoyl-[acyl-carrier protein] + NADP+ in the cytosol. 3-oxoacyl-[acyl-carrier-protein] reductase (n-C12:0) (EC 2.3.1.86), encoded by WP_090483248.1 or WP_090483654.1 or WP_090484647.1 or WP_090485029.1.
- (R)-3-Hydroxydodecanoyl-[acyl-carrier protein] -> H2O + Trans-Dodec-2-enoyl-[acyl-carrier protein] in the cytosol. 3-hydroxyacyl-[acyl-carrier-protein] dehydratase (n-C12:0) (EC 4.2.1.59), encoded by WP_090483721.1 or WP_090485588.1.
- H+ + NADH + Trans-Dodec-2-enoyl-[acyl-carrier protein] -> Dodecanoyl-ACP (n-C12:0ACP) + NAD+ in the cytosol. Enoyl-[acyl-carrier-protein] reductase (NADH) (n-C12:0) (EC 2.3.1.-), encoded by WP_090483636.1 or WP_090483774.1.
- Dodecanoyl-ACP (n-C12:0ACP) + H+ + Malonyl-[acyl-carrier protein] -> 3-Oxotetradecanoyl-[acyl-carrier protein] + Acyl carrier protein + CO2 in the cytosol. 3-oxoacyl-[acyl-carrier-protein] synthase (n-C14:0) (EC 2.3.1.86), encoded by WP_090483652.1.
- 3-Oxotetradecanoyl-[acyl-carrier protein] + H+ + NADPH <-> (R)-3-Hydroxytetradecanoyl-[acyl-carrier protein] + NADP+ in the cytosol. 3-oxoacyl-[acyl-carrier-protein] reductase (n-C14:0) (EC 2.3.1.86), encoded by WP_090483248.1 or WP_090483654.1 or WP_090484647.1 or WP_090485029.1.
- (R)-3-Hydroxytetradecanoyl-[acyl-carrier protein] -> H2O + Trans-Tetradec-2-enoyl-[acyl-carrier protein] in the cytosol. 3-hydroxyacyl-[acyl-carrier-protein] dehydratase (n-C14:0) (EC 4.2.1.59), encoded by WP_090483721.1 or WP_090485588.1.
- H+ + NADH + Trans-Tetradec-2-enoyl-[acyl-carrier protein] -> Myristoyl-ACP (n-C14:0ACP) + NAD+ in the cytosol. Enoyl-[acyl-carrier-protein] reductase (NADH) (n-C14:0) (EC 2.3.1.-), encoded by WP_090483636.1 or WP_090483774.1.
- H+ + Malonyl-[acyl-carrier protein] + Myristoyl-ACP (n-C14:0ACP) -> 3-Oxohexadecanoyl-[acyl-carrier protein] + Acyl carrier protein + CO2 in the cytosol. 3-oxoacyl-[acyl-carrier-protein] synthase (n-C16:0) (EC 2.3.1.86), encoded by WP_090483652.1.
- 3-Oxohexadecanoyl-[acyl-carrier protein] + H+ + NADPH <-> R-3-hydroxypalmitoyl-[acyl-carrier protein] + NADP+ in the cytosol. 3-oxoacyl-[acyl-carrier-protein] reductase (n-C16:0) (EC 2.3.1.86), encoded by WP_090483248.1 or WP_090483654.1 or WP_090484647.1 or WP_090485029.1.
- R-3-hydroxypalmitoyl-[acyl-carrier protein] -> H2O + Trans-Hexadec-2-enoyl-[acyl-carrier protein] in the cytosol. 3-hydroxyacyl-[acyl-carrier-protein] dehydratase (n-C16:0) (EC 4.2.1.59), encoded by WP_090483721.1 or WP_090485588.1.
- H+ + NADH + Trans-Hexadec-2-enoyl-[acyl-carrier protein] -> NAD+ + Palmitoyl-ACP (n-C16:0ACP) in the cytosol. Enoyl-[acyl-carrier-protein] reductase (NADH) (n-C16:0) (EC 1.3.1.9), encoded by WP_090483636.1 or WP_090483774.1.
- H+ + Malonyl-[acyl-carrier protein] + Palmitoyl-ACP (n-C16:0ACP) -> 3-Oxooctadecanoyl-[acyl-carrier protein] + Acyl carrier protein + CO2 in the cytosol. 3-oxoacyl-[acyl-carrier-protein] synthase (n-C18:0) (EC 2.3.1.41), encoded by WP_090483652.1.
- 3-Oxooctadecanoyl-[acyl-carrier protein] + H+ + NADPH <-> (R)-3-Hydroxyoctadecanoyl-[acyl-carrier protein] + NADP+ in the cytosol. 3-oxoacyl-[acyl-carrier-protein] reductase (n-C18:0) (EC 1.1.1.100), encoded by WP_090483248.1 or WP_090483654.1 or WP_090484647.1 or WP_090485029.1.
- (R)-3-Hydroxyoctadecanoyl-[acyl-carrier protein] -> H2O + Trans-octadec-2-enoyl-[acyl-carrier protein] in the cytosol. 3-hydroxyacyl-[acyl-carrier-protein] dehydratase (n-C18:0) (EC 4.2.1.61), encoded by WP_090483721.1 or WP_090485588.1.
- H+ + NADH + Trans-octadec-2-enoyl-[acyl-carrier protein] -> NAD+ + Octadecanoyl-ACP (n-C18:0ACP) in the cytosol. Enoyl-[acyl-carrier-protein] reductase (NADH) (n-C18:0) (EC 1.3.1.9), encoded by WP_090483636.1 or WP_090483774.1.
- H+ + NADPH + Trans-octadec-2-enoyl-[acyl-carrier protein] -> NADP+ + Octadecanoyl-ACP (n-C18:0ACP) in the cytosol. Enoyl-[acyl-carrier-protein] reductase (NADPH) (n-C18:0) (EC 1.3.1.10), encoded by WP_090483636.1 or WP_090483774.1.
- Acyl carrier protein + ATP + Tetradecanoate (n-C14:0) -> AMP + Myristoyl-ACP (n-C14:0ACP) + Diphosphate in the cytosol. Acyl-[acyl-carrier-protein] synthetase (n-C14:0) (EC 6.2.1.20), no gene assigned.
- Acyl carrier protein + ATP + Hexadecanoate (n-C16:0) -> AMP + Palmitoyl-ACP (n-C16:0ACP) + Diphosphate in the cytosol. Acyl-[acyl-carrier-protein] synthetase  (n-C16:0) (EC 6.2.1.20), no gene assigned.
- Acyl carrier protein + ATP + Hexadecenoate (n-C16:1) -> AMP + Cis-hexadec-9-enoyl-[acyl-carrier protein] (n-C16:1) + Diphosphate in the cytosol. Acyl-[acyl-carrier-protein] synthetase  (n-C16:1), no gene assigned.
- H+ + Cis-hexadec-9-enoyl-[acyl-carrier protein] (n-C16:1) + Malonyl-[acyl-carrier protein] -> 3-oxo-cis-vacc-11-enoyl-[acyl-carrier protein] + Acyl carrier protein + CO2 in the cytosol. 3-oxoacyl-[acyl-carrier-protein] synthase (n-C18:1) (EC 2.3.1.179), encoded by WP_090483652.1.
- 3-oxo-cis-vacc-11-enoyl-[acyl-carrier protein] + H+ + NADPH -> (R)-3-hydroxy-cis-vacc-11-enoyl-[acyl-carrier protein] + NADP+ in the cytosol. 3-oxoacyl-[acyl-carrier-protein] reductase (n-C18:1) (EC 1.1.1.100), encoded by WP_090483248.1 or WP_090483654.1 or WP_090484647.1 or WP_090485029.1.
- (R)-3-hydroxy-cis-vacc-11-enoyl-[acyl-carrier protein] -> H2O + Trans-3-cis-11-vacceoyl-[acyl-carrier protein] in the cytosol. 3-hydroxyacyl-[acyl-carrier-protein] dehydratase (n-C18:1) (EC 4.2.1.61), encoded by WP_090483721.1 or WP_090485588.1.
- H+ + NADH + Trans-3-cis-11-vacceoyl-[acyl-carrier protein] -> NAD+ + Cis-octadec-11-enoyl-[acyl-carrier protein] (n-C18:1) in the cytosol. Enoyl-[acyl-carrier-protein] reductase (NADH) (n-C18:1) (EC 1.3.1.9), encoded by WP_090483636.1 or WP_090483774.1.
- H+ + NADPH + Trans-3-cis-11-vacceoyl-[acyl-carrier protein] -> NADP+ + Cis-octadec-11-enoyl-[acyl-carrier protein] (n-C18:1) in the cytosol. Enoyl-[acyl-carrier-protein] reductase (NADPH) (n-C18:1) (EC 1.3.1.10), encoded by WP_090483636.1 or WP_090483774.1.
- Acyl carrier protein + ATP + Octadecenoate (n-C18:1) -> AMP + Cis-octadec-11-enoyl-[acyl-carrier protein] (n-C18:1) + Diphosphate in the cytosol. Acyl-[acyl-carrier-protein] synthetase  (n-C18:1), no gene assigned.
- Acyl carrier protein + ATP + Octadecanoate (n-C18:0) -> AMP + Octadecanoyl-ACP (n-C18:0ACP) + Diphosphate in the cytosol. Acyl-[acyl-carrier-protein] synthetase  (n-C18:0) (EC 6.2.1.20), no gene assigned.
- H+ + NADPH + Trans-Hexadec-2-enoyl-[acyl-carrier protein] -> NADP+ + Palmitoyl-ACP (n-C16:0ACP) in the cytosol. Enoyl-[acyl-carrier-protein] reductase (NADPH) (n-C16:0) (EC 1.3.1.10), encoded by WP_090483636.1 or WP_090483774.1.
- H+ + NADPH + Trans-Tetradec-2-enoyl-[acyl-carrier protein] -> Myristoyl-ACP (n-C14:0ACP) + NADP+ in the cytosol. Enoyl-[acyl-carrier-protein] reductase (NADPH) (n-C14:0) (EC 2.3.1.86), encoded by WP_090483636.1 or WP_090483774.1.
- H+ + NADPH + Trans-Dodec-2-enoyl-[acyl-carrier protein] -> Dodecanoyl-ACP (n-C12:0ACP) + NADP+ in the cytosol. Enoyl-[acyl-carrier-protein] reductase (NADPH) (n-C12:0) (EC 2.3.1.86), encoded by WP_090483636.1 or WP_090483774.1.
- H+ + NADPH + Trans-Dec-2-enoyl-[acyl-carrier protein] -> Decanoyl-ACP (n-C10:0ACP) + NADP+ in the cytosol. Enoyl-[acyl-carrier-protein] reductase (NADPH) (n-C10:0) (EC 2.3.1.86), encoded by WP_090483636.1 or WP_090483774.1.
- Trans-Dec-2-enoyl-[acyl-carrier protein] <-> Cis-dec-3-enoyl-[acyl-carrier protein] (n-C10:1) in the cytosol. Trans-2-decenoyl-ACP isomerase, encoded by WP_090483721.1.
- Cis-dec-3-enoyl-[acyl-carrier protein] (n-C10:1) + H+ + Malonyl-[acyl-carrier protein] -> 3-oxo-cis-dodec-5-enoyl-[acyl-carrier protein] + Acyl carrier protein + CO2 in the cytosol. 3-oxoacyl-[acyl-carrier-protein] synthase (n-C12:1) (EC 2.3.1.41), encoded by WP_090483652.1.
- 3-oxo-cis-dodec-5-enoyl-[acyl-carrier protein] + H+ + NADPH -> (R)-3-hydroxy-cis-dodec-5-enoyl-[acyl-carrier protein] + NADP+ in the cytosol. 3-oxoacyl-[acyl-carrier-protein] reductase (n-C12:1) (EC 1.1.1.100), encoded by WP_090483248.1 or WP_090483654.1 or WP_090484647.1 or WP_090485029.1.
- (R)-3-hydroxy-cis-dodec-5-enoyl-[acyl-carrier protein] -> H2O + Trans-3-cis-5-dodecenoyl-[acyl-carrier protein] in the cytosol. 3-hydroxyacyl-[acyl-carrier-protein] dehydratase (n-C12:1) (EC 4.2.1.61), encoded by WP_090483721.1 or WP_090485588.1.
- H+ + NADH + Trans-3-cis-5-dodecenoyl-[acyl-carrier protein] -> Cis-dodec-5-enoyl-[acyl-carrier protein] (n-C12:1) + NAD+ in the cytosol. Enoyl-[acyl-carrier-protein] reductase (NADH) (n-C12:1) (EC 1.3.1.9), encoded by WP_090483636.1 or WP_090483774.1.
- Cis-dodec-5-enoyl-[acyl-carrier protein] (n-C12:1) + H+ + Malonyl-[acyl-carrier protein] -> 3-oxo-cis-myristol-7-eoyl-[acyl-carrier protein] + Acyl carrier protein + CO2 in the cytosol. 3-oxoacyl-[acyl-carrier-protein] synthase (n-C14:1) (EC 2.3.1.41), encoded by WP_090483652.1.
- 3-oxo-cis-myristol-7-eoyl-[acyl-carrier protein] + H+ + NADPH -> (R)-3-hydroxy-cis-myristol-7-eoyl-[acyl-carrier protein] + NADP+ in the cytosol. 3-oxoacyl-[acyl-carrier-protein] reductase (n-C14:1) (EC 1.1.1.100), encoded by WP_090483248.1 or WP_090483654.1 or WP_090484647.1 or WP_090485029.1.
- (R)-3-hydroxy-cis-myristol-7-eoyl-[acyl-carrier protein] -> H2O + Trans-3-cis-7-myristoleoyl-[acyl-carrier protein] in the cytosol. 3-hydroxyacyl-[acyl-carrier-protein] dehydratase (n-C14:1) (EC 4.2.1.61), encoded by WP_090483721.1 or WP_090485588.1.
- H+ + NADH + Trans-3-cis-7-myristoleoyl-[acyl-carrier protein] -> NAD+ + Cis-tetradec-7-enoyl-[acyl-carrier protein] (n-C14:1) in the cytosol. Enoyl-[acyl-carrier-protein] reductase (NADH) (n-C14:1) (EC 1.3.1.9), encoded by WP_090483636.1 or WP_090483774.1.
- H+ + Malonyl-[acyl-carrier protein] + Cis-tetradec-7-enoyl-[acyl-carrier protein] (n-C14:1) -> 3-oxo-cis-palm-9-eoyl-[acyl-carrier protein] + Acyl carrier protein + CO2 in the cytosol. 3-oxoacyl-[acyl-carrier-protein] synthase (n-C16:1) (EC 2.3.1.41), encoded by WP_090483652.1.
- 3-oxo-cis-palm-9-eoyl-[acyl-carrier protein] + H+ + NADPH -> (R)-3-hydroxy-cis-palm-9-eoyl-[acyl-carrier protein] + NADP+ in the cytosol. 3-oxoacyl-[acyl-carrier-protein] reductase (n-C16:1) (EC 1.1.1.100), encoded by WP_090483248.1 or WP_090483654.1 or WP_090484647.1 or WP_090485029.1.
- (R)-3-hydroxy-cis-palm-9-eoyl-[acyl-carrier protein] -> H2O + Trans-3-cis-9-palmitoleoyl-[acyl-carrier protein] in the cytosol. 3-hydroxyacyl-[acyl-carrier-protein] dehydratase (n-C16:1) (EC 4.2.1.61), encoded by WP_090483721.1 or WP_090485588.1.
- H+ + NADH + Trans-3-cis-9-palmitoleoyl-[acyl-carrier protein] -> Cis-hexadec-9-enoyl-[acyl-carrier protein] (n-C16:1) + NAD+ in the cytosol. Enoyl-[acyl-carrier-protein] reductase (NADH) (n-C16:1) (EC 1.3.1.9), encoded by WP_090483636.1 or WP_090483774.1.
- H+ + NADPH + Trans-3-cis-9-palmitoleoyl-[acyl-carrier protein] -> Cis-hexadec-9-enoyl-[acyl-carrier protein] (n-C16:1) + NADP+ in the cytosol. Enoyl-[acyl-carrier-protein] reductase (NADPH) (n-C16:1) (EC 1.3.1.10), encoded by WP_090483636.1 or WP_090483774.1.
- H+ + NADPH + Trans-3-cis-7-myristoleoyl-[acyl-carrier protein] -> NADP+ + Cis-tetradec-7-enoyl-[acyl-carrier protein] (n-C14:1) in the cytosol. Enoyl-[acyl-carrier-protein] reductase (NADPH) (n-C14:1) (EC 1.3.1.10), encoded by WP_090483636.1 or WP_090483774.1.
- H+ + NADPH + Trans-3-cis-5-dodecenoyl-[acyl-carrier protein] -> Cis-dodec-5-enoyl-[acyl-carrier protein] (n-C12:1) + NADP+ in the cytosol. Enoyl-[acyl-carrier-protein] reductase (NADPH) (n-C12:1) (EC 1.3.1.10), encoded by WP_090483636.1 or WP_090483774.1.
- H2O + Octanoyl-ACP (n-C8:0ACP) -> Acyl carrier protein + H+ + Octanoate (n-C8:0) in the cytosol. Fatty-acyl-ACP hydrolase (EC 3.1.2.21), no gene assigned.
- H+ + NADPH + Trans-Oct-2-enoyl-[acyl-carrier protein] -> NADP+ + Octanoyl-ACP (n-C8:0ACP) in the cytosol. Enoyl-[acyl-carrier-protein] reductase (NADPH) (n-C8:0) (EC 2.3.1.86), encoded by WP_090483636.1 or WP_090483774.1.
- H+ + NADPH + Trans-Hex-2-enoyl-[acyl-carrier protein] -> Hexanoyl-ACP (n-C6:0ACP) + NADP+ in the cytosol. Enoyl-[acyl-carrier-protein] reductase (NADPH) (n-C6:0) (EC 2.3.1.86), encoded by WP_090483636.1 or WP_090483774.1.
- But-2-enoyl-[acyl-carrier protein] + H+ + NADPH -> Butyryl-ACP (n-C4:0ACP) + NADP+ in the cytosol. Enoyl-[acyl-carrier-protein] reductase (NADPH) (n-C4:0) (EC 2.3.1.86), encoded by WP_090483636.1 or WP_090483774.1.
- 2 D-Alanine + ATP <-> ADP + D-Alanyl-D-alanine + H+ + Phosphate in the cytosol. D-alanine-D-alanine ligase (reversible) (EC 6.3.2.4), encoded by WP_090484952.1.
- D-Alanyl-D-alanine + ATP + UDP-N-acetylmuramoyl-L-alanyl-D-gamma-glutamyl-meso-2,6-diaminopimelate -> ADP + H+ + Phosphate + UDP-N-acetylmuramoyl-L-alanyl-D-glutamyl-meso-2,6-diaminopimeloyl-D-alanyl-D-alanine in the cytosol. UDP-N-acetylmuramoyl-L-alanyl-D-glutamyl-meso-2,6-diaminopimeloyl-D-alanyl-D-alanine synthetase (EC 6.3.2.10), encoded by WP_090484254.1 or WP_090484941.1.
- Undecaprenyl phosphate + UDP-N-acetylmuramoyl-L-alanyl-D-glutamyl-meso-2,6-diaminopimeloyl-D-alanyl-D-alanine -> Undecaprenyl-diphospho-N-acetylmuramoyl-L-alanyl-D-glutamyl-meso-2,6-diaminopimeloyl-D-alanyl-D-alanine + UMP in the cytosol. Phospho-N-acetylmuramoyl-pentapeptide-transferase (meso-2,6-diaminopimelate) (EC 2.7.8.13), encoded by WP_090484943.1.
- UDP-N-acetyl-D-glucosamine + Undecaprenyl-diphospho-N-acetylmuramoyl-L-alanyl-D-glutamyl-meso-2,6-diaminopimeloyl-D-alanyl-D-alanine -> H+ + Undecaprenyl-diphospho-N-acetylmuramoyl-(N-acetylglucosamine)-L-ala-D-glu-meso-2,6-diaminopimeloyl-D-ala-D-ala + UDP in the cytosol. UDP-N-acetylglucosamine-N-acetylmuramyl-(pentapeptide)pyrophosphoryl-undecaprenol N-acetylglucosamine transferase (EC 2.4.1.227), encoded by WP_090484950.1.
- H2O + Palmitoyl-CoA (n-C16:0CoA) -> CoA + H+ + Hexadecanoate (n-C16:0) in the cytosol. Fatty-acid-CoA thioesterase (hexadecanoate) (EC 3.1.2.22), encoded by WP_090483346.1.
- ATP [cytosol] + CoA [cytosol] + Dodecanoate (n-C12:0) [periplasm] + H+ [periplasm] -> AMP [cytosol] + Dodecanoyl-CoA (n-C12:0CoA) [cytosol] + H+ [cytosol] + Diphosphate [cytosol]. Fatty-acid-CoA ligase (dodecanoate transport via vectoral Co-A coupling), no gene assigned.
- ATP [cytosol] + CoA [cytosol] + H+ [periplasm] + Tetradecenoate (n-C14:1) [periplasm] -> AMP [cytosol] + H+ [cytosol] + Diphosphate [cytosol] + Tetradecenoyl-CoA (n-C14:1CoA) [cytosol]. Fatty-acid-CoA ligase (tetradecenoate transport via vectoral Co-A coupling), no gene assigned.
- ATP [cytosol] + CoA [cytosol] + H+ [periplasm] + Hexadecenoate (n-C16:1) [periplasm] -> AMP [cytosol] + H+ [cytosol] + Hexadecenoyl-CoA (n-C16:1CoA) [cytosol] + Diphosphate [cytosol]. Fatty-acid-CoA ligase (hexadecenoate transport via vectoral Co-A coupling), no gene assigned.
- H2O + Hexadecenoyl-CoA (n-C16:1CoA) -> CoA + H+ + Hexadecenoate (n-C16:1) in the cytosol. Fatty-acid-CoA thioesterase (hexadecenoate), encoded by WP_090483346.1.
- ATP [cytosol] + CoA [cytosol] + H+ [periplasm] + Octadecanoate (n-C18:0) [periplasm] -> AMP [cytosol] + H+ [cytosol] + Diphosphate [cytosol] + Stearoyl-CoA (n-C18:0CoA) [cytosol]. Fatty-acid-CoA ligase (octadecanoate transport via vectoral Co-A coupling), no gene assigned.
- H2O + Stearoyl-CoA (n-C18:0CoA) -> CoA + H+ + Octadecanoate (n-C18:0) in the cytosol. Fatty-acid-CoA thioesterase (octadecanoate) (EC 3.1.2.2), no gene assigned.
- ATP [cytosol] + CoA [cytosol] + H+ [periplasm] + Octadecenoate (n-C18:1) [periplasm] -> AMP [cytosol] + H+ [cytosol] + Octadecenoyl-CoA (n-C18:1CoA) [cytosol] + Diphosphate [cytosol]. Fatty-acid-CoA ligase (octadecenoate transport via vectoral Co-A coupling), no gene assigned.
- ATP [cytosol] + CoA [cytosol] + H+ [periplasm] + Hexanoate (n-C6:0) [periplasm] -> AMP [cytosol] + H+ [cytosol] + Hexanoyl-CoA (n-C6:0CoA) [cytosol] + Diphosphate [cytosol]. Fatty-acid-CoA ligase (hexanoate transport via vectoral Co-A coupling), no gene assigned.
- Acetyl-CoA + D-Glucosamine 1-phosphate -> N-Acetyl-D-glucosamine 1-phosphate + CoA + H+ in the cytosol. Glucosamine-1-phosphate N-acetyltransferase (EC 2.3.1.157), encoded by WP_090486598.1.
- N-Acetyl-D-glucosamine 1-phosphate + H+ + UTP -> Diphosphate + UDP-N-acetyl-D-glucosamine in the cytosol. UDP-N-acetylglucosamine diphosphorylase (EC 2.7.7.23), encoded by WP_090486598.1.
- Phosphoenolpyruvate + UDP-N-acetyl-D-glucosamine -> Phosphate + UDP-N-acetyl-3-O-(1-carboxyvinyl)-D-glucosamine in the cytosol. UDP-N-acetylglucosamine 1-carboxyvinyltransferase (EC 2.5.1.7), encoded by WP_090485169.1.
- H+ + NADPH + UDP-N-acetyl-3-O-(1-carboxyvinyl)-D-glucosamine -> NADP+ + UDP-N-acetylmuramate in the cytosol. UDP-N-acetylenolpyruvoylglucosamine reductase (EC 1.3.1.98), encoded by WP_090485177.1.
- L-Alanine + ATP + UDP-N-acetylmuramate -> ADP + H+ + Phosphate + UDP-N-acetylmuramoyl-L-alanine in the cytosol. UDP-N-acetylmuramoyl-L-alanine synthetase (EC 6.3.2.8), encoded by WP_090485175.1.
- ATP + D-Glutamate + UDP-N-acetylmuramoyl-L-alanine -> ADP + H+ + Phosphate + UDP-N-acetylmuramoyl-L-alanyl-D-glutamate in the cytosol. UDP-N-acetylmuramoyl-L-alanyl-D-glutamate synthetase (EC 6.3.2.9), encoded by WP_090484945.1.
- Meso-2,6-Diaminoheptanedioate + ATP + UDP-N-acetylmuramoyl-L-alanyl-D-glutamate -> ADP + H+ + Phosphate + UDP-N-acetylmuramoyl-L-alanyl-D-gamma-glutamyl-meso-2,6-diaminopimelate in the cytosol. UDP-N-acetylmuramoyl-L-alanyl-D-glutamyl-meso-2,6-diaminopimelate synthetase (EC 6.3.2.13), encoded by WP_090484939.1.
- CTP + D-Glucose 1-phosphate + H+ <-> Diphosphate + CDP-glucose in the cytosol. Alpha-D-glucose cytidylyltransferase (EC 2.7.7.33), no gene assigned.
- CDP-glucose -> H2O + CDP-4-dehydro-6-deoxy-D-glucose in the cytosol. CDP glucose 4 6 dehydratase (EC 4.2.1.45), no gene assigned.
- H+ + NADH + CDP-4-dehydro-6-deoxy-D-glucose -> H2O + NAD+ + CDP-4-dehydro-3-6-dideoxy-D-glucose in the cytosol. CDP 4 dehydro 6 deoxyglucose reductase, no gene assigned.
- H+ + NADH + CDP-4-dehydro-3-6-dideoxy-D-glucose -> NAD+ + CDP-abequose in the cytosol. CDP abequose synthase, no gene assigned.
- CDP-abequose + Undecaprenyl diphosphate galactose-rhamnose-mannose -> CDP + H+ + Undecaprenyl diphosphate galactose-rhamnose-mannose-abequose in the cytosol. Abequosyl transferase, no gene assigned.
- Acetyl-CoA + Undecaprenyl diphosphate galactose-rhamnose-mannose-abequose -> CoA + Undecaprenyl diphosphate galactose-rhamnose-mannose-abequose-acetyl in the cytosol. O-antigen Acetyl-Transferase, no gene assigned.
- DTTP + D-Glucose 1-phosphate + H+ -> DTDPglucose + Diphosphate in the cytosol. Glucose-1-phosphate thymidylyltransferase (EC 2.7.7.24), encoded by WP_090486976.1.
- DTDPglucose -> DTDP-4-dehydro-6-deoxy-D-glucose + H2O in the cytosol. DTDPglucose 4,6-dehydratase (EC 4.2.1.46), encoded by WP_090483713.1 or WP_090486033.1.
- DTDP-4-dehydro-6-deoxy-D-glucose -> DTDP-4-dehydro-6-deoxy-L-mannose in the cytosol. DTDP-4-dehydrorhamnose 3,5-epimerase (EC 5.1.3.13), no gene assigned.
- DTDP-4-dehydro-6-deoxy-L-mannose + H+ + NADPH -> DTDP-L-rhamnose + NADP+ in the cytosol. DTDP-4-dehydrorhamnose reductase (EC 1.1.1.133), no gene assigned.
- DTDP-L-rhamnose + Undecaprenyl diphosphate galactose -> DTDP + H+ + Undecaprenyl diphosphate galactose-rhamnose in the cytosol. Rhamnosyl transferase, no gene assigned.
- GDP-D-mannose + Undecaprenyl diphosphate galactose-rhamnose -> GDP + H+ + Undecaprenyl diphosphate galactose-rhamnose-mannose in the cytosol. Mannosyl transferase, no gene assigned.
- D-Glucose 1-phosphate + H+ + UTP -> Diphosphate + UDPglucose in the cytosol. UTP-glucose-1-phosphate uridylyltransferase (irreversible) (EC 2.7.7.9), encoded by WP_090483498.1.
- H2O + 2 NAD+ + UDPglucose -> 3 H+ + 2 NADH + UDP-D-glucuronate in the cytosol. UDPglucose 6-dehydrogenase (EC 1.1.1.22), encoded by WP_090485084.1.
- D-Fructose 6-phosphate + L-Glutamine -> D-Glucosamine 6-phosphate + L-Glutamate in the cytosol. Glutamine-fructose-6-phosphate transaminase (EC 2.6.1.16), encoded by WP_090487167.1.
- D-Glucosamine 1-phosphate <-> D-Glucosamine 6-phosphate in the cytosol. Phosphoglucosamine mutase (EC 5.4.2.10), encoded by WP_090483802.1.
- H2O + Undecaprenyl diphosphate -> H+ + Phosphate + Undecaprenyl phosphate in the cytosol. Undecaprenyl-diphosphatase, encoded by WP_090483974.1.
- 2 H+ + Undecaprenyl phosphate + UDPgalactose -> UMP + Undecaprenyl diphosphate galactose in the cytosol. Undecaprenol-phosphate galactosephosphotransferase, no gene assigned.
- Undecaprenyl phosphate + Uridine 5''-diphospho-{beta}-4-deoxy-4-amino-L-arabinose -> Undecaprenyl phosphate-4-amino-4-deoxy-L-arabinose + UDP in the cytosol. Undecaprenyl phosphate 4-amino-4-deoxy L-arabinose synthase, no gene assigned.
- GDP-D-mannose + H2O -> GMP + 2 H+ + D-Mannose 1-phosphate in the cytosol. GDP-mannose phyrophosphatase (EC 3.6.1.21), no gene assigned.
- GDP + H+ + D-Mannose 1-phosphate -> GDP-D-mannose + Phosphate in the cytosol. Mannose-1-phosphate guanylyltransferase (GDP) (EC 2.7.7.22), encoded by WP_090484041.1 or WP_090486363.1 or WP_090487224.1.

Genes: WP_090483721.1, WP_090485588.1, WP_090483248.1, WP_090483654.1, WP_090484647.1, WP_090485029.1, WP_090483652.1, WP_090484952.1, WP_090483636.1, WP_090483774.1, WP_090483346.1, WP_090486598.1, WP_090486976.1, WP_090483498.1, WP_090487167.1, WP_090484041.1, WP_090486363.1, WP_090487224.1, WP_090484943.1, WP_090483802.1, WP_090483713.1, WP_090486033.1, WP_090484939.1, WP_090485169.1, WP_090484950.1, WP_090484945.1, WP_090485175.1, WP_090485177.1, WP_090483974.1, WP_090485084.1, WP_090484254.1, WP_090484941.1